MapMan bin: Photosynthesis > CAM/C4 photosynthesis > phosphoenolpyruvate (PEP) carboxylase activity
Species: Lonicera japonica
Database: MapMan bin assignment (PLAZA 5.0)
Identifier: 1.4.1
Parent bin: Photosynthesis > CAM/C4 photosynthesis
Child terms with annotated genes: Photosynthesis > CAM/C4 photosynthesis > phosphoenolpyruvate (PEP) carboxylase activity > PEP carboxylase (6); Photosynthesis > CAM/C4 photosynthesis > phosphoenolpyruvate (PEP) carboxylase activity > PEP carboxylase regulatory kinase (PPCK) (2)

Photosynthesis > CAM/C4 photosynthesis > phosphoenolpyruvate (PEP) carboxylase activity > PEP carboxylase (6):
Lj1A681G35, Lj1A831T66, Lj3A1022G56, Lj6A768T59, Lj8C149T4, Lju1655C0G2

Photosynthesis > CAM/C4 photosynthesis > phosphoenolpyruvate (PEP) carboxylase activity > PEP carboxylase regulatory kinase (PPCK) (2):
Lj6P619T61 Lj2C40G8
